RNA processing > pre-mRNA splicing > U6-associated LSm accessory ribonucleoprotein complex > component LSm1
Olea europaea, MapMan bin assignment (PLAZA 5.0)

Identifier: 16.2.3.1
Parent bin: RNA processing > pre-mRNA splicing > U6-associated LSm accessory ribonucleoprotein complex

Genes assigned to this bin (3):
- Oeu011097.1
- Oeu057902.1
- Oeu000393.1
